A KEGG organism pathway
Organism: Bifidobacterium bifidum S17 (Prokaryotes > Bacteria > Actinomycetota > Bifidobacterium)
Projected from a reference pathway through KEGG orthologs, so not all of it need apply to this organism.

## Reaction sequence 1
Step 1: L-Glutamate => L-Glutamyl 5-phosphate. ATP + L-Glutamate <=> ADP + L-Glutamyl 5-phosphate (R00239, EC 2.7.2.11). Catalysed by glutamate 5-kinase: proB (BBIF_0277).
Step 2: L-Glutamyl 5-phosphate => L-Glutamate 5-semialdehyde. L-Glutamate 5-semialdehyde + Orthophosphate + NADP+ <=> L-Glutamyl 5-phosphate + NADPH + H+ (R03313, EC 1.2.1.41). Catalysed by glutamate-5-semialdehyde dehydrogenase: proA (BBIF_1068).
Step 3: L-Glutamate 5-semialdehyde <=> (S)-1-Pyrroline-5-carboxylate. L-Glutamate 5-semialdehyde <=> (S)-1-Pyrroline-5-carboxylate + H2O (R03314). Non-enzymatic.
Step 4: (S)-1-Pyrroline-5-carboxylate <=> L-Proline. L-Proline + NADP+ <=> (S)-1-Pyrroline-5-carboxylate + NADPH + H+ (R01251, EC 1.5.1.2). Catalysed by pyrroline-5-carboxylate reductase: proC (BBIF_1157).

## Further reactions
- N4-Acetylaminobutanal => 4-Acetamidobutanoate. N4-Acetylaminobutanal + NAD+ + H2O <=> 4-Acetamidobutanoate + NADH + H+ (R05050, EC 1.2.1.3). Catalysed by aldehyde dehydrogenase (NAD+): aldH (BBIF_1321).
- (S)-1-Pyrroline-5-carboxylate <=> L-Proline. L-Proline + NAD+ <=> (S)-1-Pyrroline-5-carboxylate + NADH + H+ (R01248, EC 1.5.1.2). Catalysed by pyrroline-5-carboxylate reductase: proC.
- 4-Aminobutyraldehyde => 4-Aminobutanoate. 4-Aminobutyraldehyde + NADP+ + H2O <=> 4-Aminobutanoate + NADPH + H+ (R01986, EC 1.2.1.3). Catalysed by aldehyde dehydrogenase (NAD+): aldH.
- 4-Aminobutyraldehyde => 4-Aminobutanoate. 4-Aminobutyraldehyde + NAD+ + H2O <=> 4-Aminobutanoate + NADH + H+ (R02549, EC 1.2.1.3). Catalysed by aldehyde dehydrogenase (NAD+): aldH.
- L-1-Pyrroline-3-hydroxy-5-carboxylate => Hydroxyproline. Hydroxyproline + NAD+ <=> L-1-Pyrroline-3-hydroxy-5-carboxylate + NADH + H+ (R03291, EC 1.5.1.2). Catalysed by pyrroline-5-carboxylate reductase: proC.
- L-1-Pyrroline-3-hydroxy-5-carboxylate => Hydroxyproline. Hydroxyproline + NADP+ <=> L-1-Pyrroline-3-hydroxy-5-carboxylate + NADPH + H+ (R03293, EC 1.5.1.2). Catalysed by pyrroline-5-carboxylate reductase: proC.
- L-erythro-4-Hydroxyglutamate => (4R)-4-Hydroxy-2-oxoglutarate. L-erythro-4-Hydroxyglutamate + 2-Oxoglutarate <=> (4R)-4-Hydroxy-2-oxoglutarate + L-Glutamate (R05052, EC 2.6.1.1). Catalysed by aspartate aminotransferase: aspC1 (BBIF_0278); aspartate aminotransferase: yhdR (BBIF_0311).

## Compounds on the reference map, across all species
Peptide; S-Adenosyl-L-methionine; Pyruvate; L-Glutamate; Glyoxylate; L-Arginine; L-Ornithine; Urea; Putrescine; L-Proline; Agmatine; Sarcosine; p-Coumaroyl-CoA; Creatine; Spermidine; 4-Aminobutanoate; Feruloyl-CoA; 5-Aminopentanoate; N-Carbamoylputrescine; L-Aspartate 4-semialdehyde; Nitric oxide; 4-Aminobutyraldehyde; Guanidinoacetate; Spermine; D-Proline; Creatinine; Homocarnosine; 1,3-Diaminopropane; 4-Guanidinobutanoate; N-Carbamoylsarcosine; 5-Amino-2-oxopentanoic acid; S-Adenosylmethioninamine; Hydroxyproline; L-Glutamate 5-semialdehyde; N-Acetyl-L-glutamate 5-semialdehyde; Nopaline; Phosphocreatine; N-Methylhydantoin; 4-Guanidinobutanal; N-Acetylputrescine; 4-Acetamidobutanoate; 4-Guanidinobutanamide; Phosphoguanidinoacetate; L-Glutamyl 5-phosphate; N2-Succinyl-L-arginine; Norspermidine; N2-Succinyl-L-ornithine; 1-Pyrroline-2-carboxylate; 5-Guanidino-2-oxopentanoate; (S)-1-Pyrroline-5-carboxylate; Octopine; L-1-Pyrroline-3-hydroxy-5-carboxylate; trans-3-Hydroxy-L-proline; N-Succinyl-L-glutamate; N-Succinyl-L-glutamate 5-semialdehyde; N(omega)-Hydroxyarginine; N4-Acetylaminobutanal; L-4-Hydroxyglutamate semialdehyde; L-Arginine phosphate; (4R)-4-Hydroxy-2-oxoglutarate; L-erythro-4-Hydroxyglutamate; Feruloylputrescine; gamma-L-Glutamylputrescine; gamma-Glutamyl-gamma-aminobutyraldehyde; 4-(L-gamma-Glutamylamino)butanoate; Carboxyspermidine; Carboxynorspermidine; p-Coumaroylputrescine; cis-3-Hydroxy-L-proline; N1-(3-Aminopropyl)agmatine; N1-[(S)-3-amino-3-carboxypropyl]agmatine

Name of this pathway: Arginine and proline metabolism - Bifidobacterium bifidum S17
KEGG pathway bbi00330
Class: Metabolism > Amino acid metabolism

## Modules complete in this genome
- Proline biosynthesis, glutamate => proline (M00015)

## Related pathways
- Citrate cycle (TCA cycle); Arginine biosynthesis; Alanine, aspartate and glutamate metabolism; Glycine, serine and threonine metabolism; Cysteine and methionine metabolism; Lysine degradation; D-Amino acid metabolism; Glutathione metabolism; Glyoxylate and dicarboxylate metabolism; Butanoate metabolism; Pantothenate and CoA biosynthesis
